# Glycine, serine and threonine metabolism - Methylophilus sp. TWE2
KEGG pathway meu00260
Organism: Methylophilus sp. TWE2 (Prokaryotes > Bacteria > Betaproteobacteria > Methylophilus)
Projected from a reference pathway through KEGG orthologs, so not all of it need apply to this organism.
Class: Metabolism > Amino acid metabolism

## Threonine biosynthesis, aspartate => homoserine => threonine (module M00018, complete in this genome)
Step 1: L-Aspartate => 4-Phospho-L-aspartate. ATP + L-Aspartate <=> ADP + 4-Phospho-L-aspartate (R00480, EC 2.7.2.4). Catalysed by aspartate kinase: ACJ67_04955.
Step 2: 4-Phospho-L-aspartate => L-Aspartate 4-semialdehyde. L-Aspartate 4-semialdehyde + Orthophosphate + NADP+ <=> 4-Phospho-L-aspartate + NADPH + H+ (R02291, EC 1.2.1.11). Catalysed by aspartate-semialdehyde dehydrogenase: ACJ67_08310.
Step 3: L-Aspartate 4-semialdehyde <=> L-Homoserine. L-Homoserine + NAD+ <=> L-Aspartate 4-semialdehyde + NADH + H+ (R01773, EC 1.1.1.3). Catalysed by homoserine dehydrogenase: ACJ67_06675. Alternatively: L-Homoserine + NADP+ <=> L-Aspartate 4-semialdehyde + NADPH + H+ (R01775, EC 1.1.1.3). Catalysed by homoserine dehydrogenase: ACJ67_06675.
Step 4: L-Homoserine => O-Phospho-L-homoserine. ATP + L-Homoserine <=> ADP + O-Phospho-L-homoserine (R01771, EC 2.7.1.39). Catalysed by homoserine kinase type II: ACJ67_02940.
Step 5: O-Phospho-L-homoserine => L-Threonine. O-Phospho-L-homoserine + H2O <=> L-Threonine + Orthophosphate (R01466, EC 4.2.3.1). Catalysed by threonine synthase: ACJ67_06680.

## Betaine degradation, bacteria, betaine => pyruvate (module M00975, partly present)
Step 1: Betaine => N,N-Dimethylglycine. Reaction R13016. No gene is listed for this step.
Step 2: N,N-Dimethylglycine => Sarcosine. Reaction R01564 or R01565 or R13028. No gene is listed for this step.
Step 3: Sarcosine => Glycine. Sarcosine + H2O + Oxygen <=> Glycine + Formaldehyde + Hydrogen peroxide (R00610, EC 1.5.3.1). Catalysed by sarcosine oxidase, subunit alpha: ACJ67_13855; sarcosine oxidase, subunit beta: ACJ67_13865; sarcosine oxidase, subunit delta: ACJ67_13860; sarcosine oxidase, subunit gamma: ACJ67_13850. Alternatively: Sarcosine + Tetrahydrofolate + Oxygen <=> Glycine + 5,10-Methylenetetrahydrofolate + Hydrogen peroxide (R12967, EC 1.5.3.24). Catalysed by sarcosine oxidase, subunit alpha: ACJ67_13855; sarcosine oxidase, subunit beta: ACJ67_13865; sarcosine oxidase, subunit delta: ACJ67_13860; sarcosine oxidase, subunit gamma: ACJ67_13850.
Step 4: Glycine <=> L-Serine. 5,10-Methylenetetrahydrofolate + Glycine + H2O <=> Tetrahydrofolate + L-Serine (R00945, EC 2.1.2.1). Catalysed by glycine hydroxymethyltransferase: glyA (ACJ67_10645).
Step 5: L-Serine => Pyruvate. L-Serine <=> Pyruvate + Ammonia (R00220, EC 4.3.1.19). Catalysed by threonine dehydratase: ACJ67_13645.

## Serine biosynthesis, glycerate-3P => serine (module M00020, partly present)
Step 1: 3-Phospho-D-glycerate <=> 3-Phosphonooxypyruvate. Reaction R01513. No gene is listed for this step.
Step 2: 3-Phosphonooxypyruvate <=> O-Phospho-L-serine. O-Phospho-L-serine + 2-Oxoglutarate <=> 3-Phosphonooxypyruvate + L-Glutamate (R04173, EC 2.6.1.52). Catalysed by phosphoserine aminotransferase: ACJ67_08245, ACJ67_10630.
Step 3: O-Phospho-L-serine => L-Serine. O-Phospho-L-serine + H2O <=> L-Serine + Orthophosphate (R00582, EC 3.1.3.3). Catalysed by phosphoserine phosphatase: ACJ67_04680.

## Further reactions
* Dihydrolipoylprotein => Lipoylprotein. Dihydrolipoylprotein + NAD+ <=> Lipoylprotein + NADH + H+ (R03815, EC 1.8.1.4). Catalysed by dihydrolipoyl dehydrogenase: ACJ67_09785.
* L-Threonine => 2-Oxobutanoate. L-Threonine <=> 2-Oxobutanoate + Ammonia (R00996, EC 4.3.1.19). Catalysed by threonine dehydratase: ACJ67_13645.
* L-Serine => Phosphatidylserine. CDP-diacylglycerol + L-Serine <=> CMP + Phosphatidylserine (R01800, EC 2.7.8.8). Catalysed by CDP-diacylglycerol---serine O-phosphatidyltransferase: ACJ67_03355.
* L-Serine => L-Tryptophan. L-Serine + Indoleglycerol phosphate <=> L-Tryptophan + D-Glyceraldehyde 3-phosphate + H2O (R02722, EC 4.2.1.20). Catalysed by tryptophan synthase alpha chain: ACJ67_08285; tryptophan synthase beta chain: ACJ67_08290.
* 2-Phospho-D-glycerate <=> 3-Phospho-D-glycerate (R01518, EC 5.4.2.12). Catalysed by 2,3-bisphosphoglycerate-independent phosphoglycerate mutase: ACJ67_03630.

## Other genes on the map
* ACJ67_13145: glycine cleavage system protein H [K02437]

## Modules complete in this genome
* Threonine biosynthesis, aspartate => homoserine => threonine (M00018)
